MapMan bin: Amino acid metabolism > biosynthesis > shikimate family > tryptophan > anthranilate synthase heterodimer > subunit alpha
Species: Sequoiadendron giganteum
Database: MapMan bin assignment (PLAZA 5.0)
Identifier: 4.1.5.3.1.1
Parent bin: Amino acid metabolism > biosynthesis > shikimate family > tryptophan > anthranilate synthase heterodimer

Genes assigned to this bin (1):
- SEGI_34086
